A KEGG organism pathway
Organism: Tympanuchus pallidicinctus (lesser prairie-chicken) (Eukaryotes > Animals > Birds > Galliformes)
Projected from a reference pathway through KEGG orthologs, so not all of it need apply to this organism.

Reaction sequence 1:
Step 1: Ammonia => Carbamoyl phosphate. 2 ATP + Ammonia + CO2 + H2O <=> 2 ADP + Orthophosphate + Carbamoyl phosphate (R00149, EC 6.3.4.16). Catalysed by carbamoyl-phosphate synthase (ammonia): CPS1 (128076845).
Step 2: Carbamoyl phosphate + L-Ornithine => L-Citrulline. Carbamoyl phosphate + L-Ornithine <=> Orthophosphate + L-Citrulline (R01398, EC 2.1.3.3). Catalysed by ornithine carbamoyltransferase: OTC (128076536).
Step 3: L-Citrulline + L-Aspartate => N-(L-Arginino)succinate. ATP + L-Citrulline + L-Aspartate <=> AMP + Diphosphate + N-(L-Arginino)succinate (R01954, EC 6.3.4.5). Catalysed by argininosuccinate synthase: ASS1 (128073713).
Step 4: N-(L-Arginino)succinate => L-Arginine + Fumarate. N-(L-Arginino)succinate <=> Fumarate + L-Arginine (R01086, EC 4.3.2.1). Catalysed by argininosuccinate lyase: 128083571, 128083572.
Step 5: L-Arginine => L-Ornithine + Urea. L-Arginine + H2O <=> L-Ornithine + Urea (R00551, EC 3.5.3.1). Catalysed by arginase: ARG2 (128086488).

Reaction sequence 2 (genes listed for only part of it):
Step 1: Ammonia => L-Glutamine. ATP + L-Glutamate + Ammonia <=> ADP + Orthophosphate + L-Glutamine (R00253, EC 6.3.1.2). Catalysed by glutamine synthetase: GLUL (128072463), 128073159.
Step 2: L-Glutamine => Carbamoyl phosphate. 2 ATP + L-Glutamine + HCO3- + H2O <=> 2 ADP + Orthophosphate + L-Glutamate + Carbamoyl phosphate (R00575, EC 6.3.5.5). Catalysed by carbamoyl-phosphate synthase / aspartate carbamoyltransferase / dihydroorotase: CAD (128082993).
Step 3: Carbamoyl phosphate => L-Citrulline. Reaction R01398 (OTC), as in step 2 of reaction sequence 1.
Step 4: L-Citrulline => N-(L-Arginino)succinate. Reaction R01954 (ASS1), as in step 3 of reaction sequence 1.
Step 5: N-(L-Arginino)succinate => L-Arginine. Reaction R01086 (128083571, 128083572), as in step 4 of reaction sequence 1.
Step 6: L-Arginine => CO2 + Ammonia. Reaction R13308. No gene is listed for this step.

Further reactions:
  N-Acetylornithine => L-Ornithine. N-Acetylornithine + H2O <=> Acetate + L-Ornithine (R00669, EC 3.5.1.14). Catalysed by aminoacylase: ACY1 (128078465).
  L-Glutamate <=> Ammonia. L-Glutamate + NAD+ + H2O <=> 2-Oxoglutarate + Ammonia + NADH + H+ (R00243, EC 1.4.1.3). Catalysed by glutamate dehydrogenase (NAD(P)+): GLUD1 (128078184).
  L-Glutamate <=> Ammonia. L-Glutamate + NADP+ + H2O <=> 2-Oxoglutarate + Ammonia + NADPH + H+ (R00248, EC 1.4.1.3). Catalysed by glutamate dehydrogenase (NAD(P)+): GLUD1.
  L-Arginine <=> L-Citrulline. 2 L-Arginine + 4 Oxygen + 3 NADPH + 3 H+ <=> 2 Nitric oxide + 2 L-Citrulline + 3 NADP+ + 4 H2O (R00557, EC 1.14.13.39). Catalysed by nitric-oxide synthase, brain: NOS1 (128084048); nitric-oxide synthase, inducible: NOS2 (128083623); nitric-oxide synthase, endothelial: NOS3 (128085808).
  L-Glutamine => Ammonia. L-Glutamine + H2O <=> L-Glutamate + Ammonia (R00256, EC 3.5.1.2, 6.3.5.5). Catalysed by glutaminase: GLS (128077104); carbamoyl-phosphate synthase / aspartate carbamoyltransferase / dihydroorotase: CAD.
  2-Oxoglutarate => L-Glutamate. L-Alanine + 2-Oxoglutarate <=> Pyruvate + L-Glutamate (R00258, EC 2.6.1.2). Catalysed by alanine transaminase: GPT2 (128081890).
  2-Oxoglutarate => L-Glutamate. L-Aspartate + 2-Oxoglutarate <=> Oxaloacetate + L-Glutamate (R00355, EC 2.6.1.1). Catalysed by aspartate aminotransferase, cytoplasmic: GOT1 (128078033); aspartate aminotransferase, mitochondrial: GOT2 (128081797).

Name of this pathway: Arginine biosynthesis - Tympanuchus pallidicinctus (lesser prairie-chicken)
KEGG pathway tpai00220
Class: Metabolism > Amino acid metabolism

Modules complete in this genome:
  Urea cycle (M00029)
  Arginine biosynthesis, ornithine => arginine (M00844)
